Organism: Listeria grandensis FSL F6-0971. Proteins placed by automatic annotation (unreviewed entries).

Sub-pathway: D-alanine from L-alanine
Step 1 of 1: alanine racemase (EC 5.1.1.1). Genes: PGRAN_11856 (W7B9X9), alr (PGRAN_11786, W7BR79)
  L-alanine = D-alanine [RHEA:20249]

Pathway: D-alanine biosynthesis (amino-acid biosynthesis) in Listeria grandensis FSL F6-0971.
